Pathway: Butanoate metabolism - Pseudomonas gorinensis
KEGG pathway psk00650
Organism: Pseudomonas gorinensis (Prokaryotes > Bacteria > other Gammaproteobacteria > Pseudomonas)
Derived from the reference map by orthology, which does not show that the pathway is active here.
Class: Metabolism > Carbohydrate metabolism

[GABA (gamma-Aminobutyrate) shunt (module M00027, partly present)]
1. L-Glutamate => 4-Aminobutanoate. Reaction R00261. No gene is listed for this step.
2. 4-Aminobutanoate <=> Succinate semialdehyde. 4-Aminobutanoate + 2-Oxoglutarate <=> Succinate semialdehyde + L-Glutamate (R01648, EC 2.6.1.19). Catalysed by 4-aminobutyrate aminotransferase: U771_16450; 4-aminobutyrate aminotransferase / (S)-3-amino-2-methylpropionate transaminase / 5-aminovalerate transaminase: U771_06810, U771_11590; 5-aminovalerate/4-aminobutyrate aminotransferase: U771_01215. Alternatively: 4-Aminobutanoate + Pyruvate <=> Succinate semialdehyde + L-Alanine (R10178, EC 2.6.1.96). Catalysed by 4-aminobutyrate---pyruvate transaminase: U771_16045.
3. Succinate semialdehyde => Succinate. Succinate semialdehyde + NAD+ + H2O <=> Succinate + NADH + H+ (R00713, EC 1.2.1.16, 1.2.1.24). Catalysed by succinate-semialdehyde dehydrogenase / glutarate-semialdehyde dehydrogenase: gabD (U771_01210), gabD (U771_11510), gabD (U771_11600), gabD (U771_16040), U771_16640, U771_20195; succinate-semialdehyde dehydrogenase: U771_22070. Alternatively: Succinate semialdehyde + NADP+ + H2O <=> Succinate + NADPH + H+ (R00714, EC 1.2.1.16, 1.2.1.79). Catalysed by succinate-semialdehyde dehydrogenase / glutarate-semialdehyde dehydrogenase: gabD, U771_16640, U771_20195; succinate-semialdehyde dehydrogenase: U771_22070.

[Ketone body biosynthesis, acetyl-CoA => acetoacetate/3-hydroxybutyrate/acetone (module M00088, partly present)]
1. Acetyl-CoA <=> Acetoacetyl-CoA. 2 Acetyl-CoA <=> CoA + Acetoacetyl-CoA (R00238, EC 2.3.1.9). Catalysed by acetyl-CoA C-acetyltransferase: U771_03610, U771_11180, U771_11785, U771_15815, U771_18800, U771_24240.
2. Acetoacetyl-CoA + Acetyl-CoA => (S)-3-Hydroxy-3-methylglutaryl-CoA. Reaction R01978. No gene is listed for this step.
3. (S)-3-Hydroxy-3-methylglutaryl-CoA => Acetoacetate + Acetyl-CoA. (S)-3-Hydroxy-3-methylglutaryl-CoA <=> Acetyl-CoA + Acetoacetate (R01360, EC 4.1.3.4). Catalysed by hydroxymethylglutaryl-CoA lyase: U771_20485.
4. Acetoacetate <=> (R)-3-Hydroxybutanoate. (R)-3-Hydroxybutanoate + NAD+ <=> Acetoacetate + NADH + H+ (R01361, EC 1.1.1.30). Catalysed by 3-hydroxybutyrate dehydrogenase: U771_14220.
5. From the product of step 3: Acetoacetate => Acetone. Reaction R01366. No gene is listed for this step.

[Further reactions]
Acetoacetate <=> Acetoacetyl-CoA. Succinyl-CoA + Acetoacetate <=> Succinate + Acetoacetyl-CoA (R00410, EC 2.8.3.5). Catalysed by 3-oxoacid CoA-transferase subunit A: U771_11190; 3-oxoacid CoA-transferase subunit B: U771_11185.
Acetoacetate => Acetoacetyl-CoA. ATP + Acetoacetate + CoA <=> AMP + Diphosphate + Acetoacetyl-CoA (R01357, EC 6.2.1.16). Catalysed by acetoacetyl-CoA synthetase: U771_14215.
Succinate <=> Fumarate. Quinone + Succinate <=> Hydroquinone + Fumarate (R02164, EC 1.3.5.1). Catalysed by succinate dehydrogenase flavoprotein subunit: sdhA (U771_10065); succinate dehydrogenase iron-sulfur subunit: sdhB (U771_10070); succinate dehydrogenase cytochrome b subunit: U771_10055; succinate dehydrogenase membrane anchor subunit: U771_10060.
(R)-Malate <=> Pyruvate. (R)-Malate + NAD+ <=> Pyruvate + CO2 + NADH + H+ (R00215, EC 1.1.1.83). Catalysed by tartrate dehydrogenase/decarboxylase / D-malate dehydrogenase: U771_11530.
Pyruvate => (S)-2-Acetolactate. (S)-2-Acetolactate + CO2 <=> 2 Pyruvate (R00226, EC 2.2.1.6). Catalysed by acetolactate synthase I/II/III large subunit: U771_08640, U771_16405, U771_26940; acetolactate synthase I/III small subunit: U771_26935.
(R)-Acetoin <=> (R,R)-Butane-2,3-diol. (R,R)-Butane-2,3-diol + NAD+ <=> (R)-Acetoin + NADH + H+ (R02946, EC 1.1.1.4). Catalysed by (R,R)-butanediol dehydrogenase / meso-butanediol dehydrogenase / diacetyl reductase: U771_01125; meso-butanediol dehydrogenase / (S,S)-butanediol dehydrogenase / diacetyl reductase: U771_19380, U771_19585.
Diacetyl => (R)-Acetoin. (R)-Acetoin + NAD+ <=> Diacetyl + NADH + H+ (R02855, EC 1.1.1.303). Catalysed by (R,R)-butanediol dehydrogenase / meso-butanediol dehydrogenase / diacetyl reductase: U771_01125; meso-butanediol dehydrogenase / (S,S)-butanediol dehydrogenase / diacetyl reductase: U771_19380, U771_19585.
Diacetyl => (S)-Acetoin. Diacetyl + NADH + H+ <=> (S)-Acetoin + NAD+ (R09078, EC 1.1.1.304). Catalysed by meso-butanediol dehydrogenase / (S,S)-butanediol dehydrogenase / diacetyl reductase: U771_19380, U771_19585.
(S)-Acetoin <=> (S,S)-Butane-2,3-diol. (S,S)-Butane-2,3-diol + NAD+ <=> (S)-Acetoin + NADH + H+ (R03707, EC 1.1.1.76). Catalysed by meso-butanediol dehydrogenase / (S,S)-butanediol dehydrogenase / diacetyl reductase: U771_19380, U771_19585.
Butanoyl-CoA => Crotonoyl-CoA. Butanoyl-CoA + FAD <=> FADH2 + Crotonoyl-CoA (R01175, EC 1.3.8.1). Catalysed by butyryl-CoA dehydrogenase: U771_15820.
Crotonoyl-CoA => Butanoyl-CoA. Butanoyl-CoA + NAD+ <=> Crotonoyl-CoA + NADH + H+ (R01171, EC 1.3.1.44). Catalysed by enoyl-[acyl-carrier protein] reductase / trans-2-enoyl-CoA reductase (NAD+): U771_09160.
Crotonoyl-CoA <=> (S)-3-Hydroxybutanoyl-CoA. (S)-3-Hydroxybutanoyl-CoA <=> Crotonoyl-CoA + H2O (R03026, EC 4.2.1.17). Catalysed by enoyl-CoA hydratase: U771_15825, U771_16120; 3-hydroxyacyl-CoA dehydrogenase / enoyl-CoA hydratase / 3-hydroxybutyryl-CoA epimerase: U771_24235; 3-hydroxyacyl-CoA dehydrogenase / enoyl-CoA hydratase / 3-hydroxybutyryl-CoA epimerase / enoyl-CoA isomerase: fadB (U771_08895).
(S)-3-Hydroxybutanoyl-CoA <=> Acetoacetyl-CoA. (S)-3-Hydroxybutanoyl-CoA + NAD+ <=> Acetoacetyl-CoA + NADH + H+ (R01975, EC 1.1.1.35). Catalysed by 3-hydroxyacyl-CoA dehydrogenase / enoyl-CoA hydratase / 3-hydroxybutyryl-CoA epimerase: U771_24235; 3-hydroxyacyl-CoA dehydrogenase / enoyl-CoA hydratase / 3-hydroxybutyryl-CoA epimerase / enoyl-CoA isomerase: fadB.
(S)-3-Hydroxybutanoyl-CoA <=> Acetoacetyl-CoA. (S)-3-Hydroxybutanoyl-CoA + NADP+ <=> Acetoacetyl-CoA + NADPH + H+ (R01976, EC 1.1.1.157). Catalysed by 3-hydroxybutyryl-CoA dehydrogenase: U771_11950, U771_16115.
(S)-3-Hydroxybutanoyl-CoA <=> (R)-3-Hydroxybutanoyl-CoA (R03276, EC 5.1.2.3). Catalysed by 3-hydroxyacyl-CoA dehydrogenase / enoyl-CoA hydratase / 3-hydroxybutyryl-CoA epimerase: U771_24235; 3-hydroxyacyl-CoA dehydrogenase / enoyl-CoA hydratase / 3-hydroxybutyryl-CoA epimerase / enoyl-CoA isomerase: fadB.
(R)-3-Hydroxybutanoyl-CoA <=> Crotonoyl-CoA. (R)-3-Hydroxybutanoyl-CoA <=> Crotonoyl-CoA + H2O (R03027, EC 4.2.1.55). Catalysed by 3-hydroxybutyryl-CoA dehydratase: U771_25115.
(R)-3-Hydroxybutanoyl-CoA <=> Poly-beta-hydroxybutyrate. n (R)-3-Hydroxybutanoyl-CoA <=> Poly-beta-hydroxybutyrate + n CoA (R04254, EC 2.3.1.304). Catalysed by poly[(R)-3-hydroxyalkanoate] polymerase subunit PhaC: U771_02345, U771_02355.
Maleic acid <=> Fumarate (R01087, EC 5.2.1.1). Catalysed by maleate isomerase: U771_14845.
2-Hydroxyglutarate <=> 2-Hydroxyglutaryl-CoA. Acetyl-CoA + 2-Hydroxyglutarate <=> Acetate + 2-Hydroxyglutaryl-CoA (R04000, EC 2.8.3.12). Catalysed by glutaconate CoA-transferase, subunit A: U771_07985; glutaconate CoA-transferase, subunit B: U771_07990.
Succinyl-CoA <=> Succinate. Succinyl-CoA + Acetate <=> Acetyl-CoA + Succinate (R10343, EC 2.8.3.18). Catalysed by succinyl-CoA:acetate CoA-transferase: U771_00765.
meso-2,3-Butanediol <=> (S)-Acetoin. meso-2,3-Butanediol + NAD+ <=> (S)-Acetoin + NADH + H+ (R10504, EC 1.1.1.-). Catalysed by (R,R)-butanediol dehydrogenase / meso-butanediol dehydrogenase / diacetyl reductase: U771_01125.
meso-2,3-Butanediol <=> (R)-Acetoin. meso-2,3-Butanediol + NAD+ <=> (R)-Acetoin + NADH + H+ (R10505, EC 1.1.1.-). Catalysed by meso-butanediol dehydrogenase / (S,S)-butanediol dehydrogenase / diacetyl reductase: U771_19380, U771_19585.

[Compounds on the reference map, across all species]
Pyruvate; Acetyl-CoA; L-Glutamate; 2-Oxoglutarate; Succinate; Succinyl-CoA; Fumarate; Methanol; Butanoyl-CoA; Acetoacetate; Acetone; Succinate semialdehyde; Butanoic acid; Acetoacetyl-CoA; 4-Aminobutanoate; (S)-3-Hydroxy-3-methylglutaryl-CoA; (R)-Malate; Diacetyl; (R)-Acetoin; Crotonoyl-CoA; 4-Hydroxybutanoic acid; (R)-3-Hydroxybutanoate; (S)-3-Hydroxybutanoyl-CoA; Maleic acid; Butanal; (S)-Acetoin; Propan-2-ol; Vinylacetyl-CoA; Glutaconyl-1-CoA; Butanoylphosphate; 2-Hydroxyglutarate; (R,R)-Butane-2,3-diol; (S,S)-Butane-2,3-diol; 2-Hydroxyglutaryl-CoA; (R)-3-Hydroxybutanoyl-CoA; (R)-3-((R)-3-Hydroxybutanoyloxy)butanoate; (S)-2-Acetolactate; 1-Butanol; Poly-beta-hydroxybutyrate; 3-Butynoate; 3-Butyn-1-al; 3-Butyn-1-ol; 4-Hydroxybutyryl-CoA; Methyl acetate; meso-2,3-Butanediol; Propane; Butane

[Related pathways]
Glycolysis / Gluconeogenesis; Citrate cycle (TCA cycle); Alanine, aspartate and glutamate metabolism; Arginine and proline metabolism; Pyruvate metabolism; Vitamin B6 metabolism
